Organism: Durio zibethinus
Source: MapMan bin assignment (PLAZA 5.0)

Genes assigned to this bin (1):
- Duzib160G0607

MapMan bin: Protein biosynthesis > organelle machinery > mitochondrial ribosome > large ribosomal subunit proteome > component mtRPL21
Identifier: 17.7.1.1.20
Parent bin: Protein biosynthesis > organelle machinery > mitochondrial ribosome > large ribosomal subunit proteome
